Glycerolipid metabolism in Pseudomonas urethralis
Subsystem of 2740517.4 (emmamglass/ProbioticsAndWomensHealth), a genome-scale metabolic model of Pseudomonas urethralis. It holds 9 reactions and 25 genes.
The model file names no subsystems; reactions are grouped by the subsystem or pathway that their identifiers have in BiGG, VMH, KEGG or MetaCyc, so a group may be only a fragment of its pathway.
Gene identifiers with a prefix, such as bxe:Bxe_A0172, appear to be sequence matches in KEGG and can belong to other species.

1. D-Glyceraldehyde:Nad+ Oxidoreductase, EC 1.2.1.3
   D-Glyceraldehyde + H2O + NAD => Glycerate + NADH + 2 H+  (cytosol)
   Genes: bxe:Bxe_A0172 or palk:PSAKL28_23970 or sld:T261_0279 or ppu:PP_5258 or cnc:CNE_BB1p05400 or avl:AvCA_18440 or bpx:BUPH_04506

2. Triacylglycerol acylhydrolase, EC 3.1.1.3
   Triglyceride + H2O <=> 1,2-Diacyl-sn-glycerol + H+ + Fatty acid  (cytosol)
   Genes: ppf:Pput_4732

3. Phosphatidylglycerol:Membrane-Derived-Oligosaccharide-D-Glucose Glycerophosphotransferase, EC 2.7.8.20
   Phosphatidylglycerol + Diglucosyl-diacylglycerol <=> Glycerophosphoglycoglycerolipid + 1,2-Diacyl-sn-glycerol  (cytosol)
   Genes: pxl:BS614_16520 or paea:R70723_26830 or ccoh:SAMEA4530647_1706

4. ATP:1,2-diacylglycerol 3-phosphotransferase, EC 2.7.1.107
   ATP + 1,2-Diacyl-sn-glycerol <=> ADP + H+ + 1,2-diacyl-sn-glycerol 3-phosphate  (cytosol)
   Genes: rbs:RHODOSMS8_01807 or bcn:Bcen_1660 or ppu:PP_1636 or abac:LuPra_03980 or apr:Apre_0330

5. UDPglucose:1,2-diacylglycerol 3-D-glucosyltransferase, EC 2.4.1.157, 2.4.1.336
   UDP-glucose + 1,2-Diacyl-sn-glycerol <=> Glcbeta1->3acyl2Gro + UDP  (cytosol)
   Genes: mdh:AYM39_08750 or ccx:COCOR_08038

6. Diglucosyl diacylglycerol synthase, EC 2.4.1.-, 2.4.1.315
   Glcbeta1->3acyl2Gro + UDP-glucose <=> Diglucosyl-diacylglycerol + UDP  (cytosol)
   Genes: mdh:AYM39_08750

7. Diacylglycerol Acylhydrolase, EC 3.1.1.3, 3.1.1.79
   H2O + 1,2-Diacyl-sn-glycerol <=> Carboxylic acid + H+ + Glyceride  (cytosol)
   Genes: ppf:Pput_4732

8. Monoacylglycerol Acylhydrolase, EC 3.1.1.23, 3.1.1.79
   Glyceride + H2O <=> Carboxylic acid + H+ + Glycerol  (cytosol)
   Genes: dsy:DSY0424 or bpsm:BBQ_799 or btz:BTL_1342 or erl:AOC36_10260 or tdi:AUW17_11490 or pox:MB84_26180

9. ATP:glycerol 3-phosphotransferase, EC 2.7.1.30
   ATP + Glycerol <=> ADP + H+ + Glycerol-3-phosphate  (cytosol)
   Genes: ppuh:B479_20955

Genes: bxe:Bxe_A0172, palk:PSAKL28_23970, sld:T261_0279, ppu:PP_5258, cnc:CNE_BB1p05400, avl:AvCA_18440, bpx:BUPH_04506, pxl:BS614_16520, paea:R70723_26830, ccoh:SAMEA4530647_1706, dsy:DSY0424, bpsm:BBQ_799, btz:BTL_1342, erl:AOC36_10260, tdi:AUW17_11490, pox:MB84_26180, rbs:RHODOSMS8_01807, bcn:Bcen_1660, ppu:PP_1636, abac:LuPra_03980, apr:Apre_0330, mdh:AYM39_08750, ccx:COCOR_08038, ppf:Pput_4732, ppuh:B479_20955